Pathway: Starch and sucrose metabolism - Arcobacter acticola
KEGG pathway paco00500
Organism: Arcobacter acticola (Prokaryotes > Bacteria > Campylobacterota > Arcobacter)
Derived from the reference map by orthology, which does not show that the pathway is active here.
Class: Metabolism > Carbohydrate metabolism

[Glycogen biosynthesis, glucose-1P => glycogen/starch (module M00854, partly present)]
(1) D-Glucose 1-phosphate => UDP-glucose. UTP + D-Glucose 1-phosphate <=> Diphosphate + UDP-glucose (R00289, EC 2.7.7.9). Catalysed by UTP--glucose-1-phosphate uridylyltransferase: galU (AACT_1089), AACT_2323.
(2) UDP-glucose => Amylose. Reaction R00292. No gene is listed for this step.
(3) From the substrate of step 1: D-Glucose 1-phosphate => ADP-glucose. Reaction R00948. No gene is listed for this step.
(4) ADP-glucose => Amylose. ADP-glucose + Amylose <=> ADP + Amylose (R02421, EC 2.4.1.21). Catalysed by starch synthase: glgA1 (AACT_1601), glgA2 (AACT_1602).
(5) Amylose <=> Starch (R02110, EC 2.4.1.18). Catalysed by 1,4-alpha-glucan branching enzyme: glgB (AACT_1600).

[Glycogen degradation, glycogen => glucose-6P (module M00855, partly present)]
(1) Starch => D-Glucose 1-phosphate. Starch + Orthophosphate <=> Amylose + D-Glucose 1-phosphate (R02111, EC 2.4.1.1). Catalysed by glycogen phosphorylase: glgP (AACT_1607); 4-alpha-glucanotransferase: AACT_1604.
(2) D-Glucose 1-phosphate <=> D-Glucose 6-phosphate (R08639, EC 5.4.2.2). Catalysed by phosphoglucomutase: pgmA (AACT_0228); phosphomannomutase / phosphoglucomutase: AACT_1090, AACT_2306.

[Further reactions]
* D-Glucose => D-Glucose 6-phosphate. ATP + D-Glucose <=> ADP + D-Glucose 6-phosphate (R00299, EC 2.7.1.2). Catalysed by glucokinase: glk (AACT_1609).
* D-Glucose 6-phosphate <=> D-Fructose 6-phosphate (R00771, EC 5.3.1.9). Catalysed by glucose-6-phosphate isomerase: pgiB (AACT_0287), pgi (AACT_1088).
* Maltose => D-Glucose + Amylose. Amylose + n D-Glucose <=> n Maltose (R05196, EC 2.4.1.25). Catalysed by 4-alpha-glucanotransferase: AACT_1604.
* D-Fructose => D-Fructose 6-phosphate. ATP + D-Fructose <=> ADP + D-Fructose 6-phosphate (R00760, EC 2.7.1.4). Catalysed by fructokinase: AACT_1911.
